Peptidoglycan biosynthesis in Mycobacterium arosiense ATCC BAA-1401 = DSM 45069

Class: Cell wall biogenesis. Proteins placed by automatic annotation (unreviewed entries).

Member: D-alanine--D-alanine ligase (EC 6.3.2.4). Genes: ddl (BST14_16600, A0A1W9ZDL9)
  2 D-alanine + ATP = D-alanyl-D-alanine + ADP + phosphate + H(+) [RHEA:11224]
Member: UDP-N-acetylmuramate dehydrogenase (EC 1.3.1.98). Genes: murB (BST14_22370, A0A1W9Z8L5)
  UDP-N-acetyl-alpha-D-muramate + NADP(+) = UDP-N-acetyl-3-O-(1-carboxyvinyl)-alpha-D-glucosamine + NADPH + H(+) [RHEA:12248]
Member: glutamate racemase (EC 5.1.1.3). Genes: murI (BST14_00360, A0A1W9ZT55)
  L-glutamate = D-glutamate [RHEA:12813]
Member: UDP-N-acetylmuramoyl-L-alanine--D-glutamate ligase (EC 6.3.2.9). Genes: murD (BST14_14030, A0A1W9ZG35)
  UDP-N-acetyl-alpha-D-muramoyl-L-alanine + D-glutamate + ATP = UDP-N-acetyl-alpha-D-muramoyl-L-alanyl-D-glutamate + ADP + phosphate + H(+) [RHEA:16429]
Member: UDP-N-acetylglucosamine 1-carboxyvinyltransferase (EC 2.5.1.7). Genes: murA (BST14_00240, A0A1W9ZTD6)
  phosphoenolpyruvate + UDP-N-acetyl-alpha-D-glucosamine = UDP-N-acetyl-3-O-(1-carboxyvinyl)-alpha-D-glucosamine + phosphate [RHEA:18681]
Member: UDP-N-acetylmuramate--L-alanine ligase (EC 6.3.2.8). Genes: murC (BST14_14045, A0A1W9ZG75)
  UDP-N-acetyl-alpha-D-muramate + L-alanine + ATP = UDP-N-acetyl-alpha-D-muramoyl-L-alanine + ADP + phosphate + H(+) [RHEA:23372]
Member: UDP-N-acetylmuramoyl-L-alanyl-D-glutamate--2,6-diaminopimelate ligase (EC 6.3.2.13). Genes: murE (BST14_14015, A0A1W9ZFP6)
  UDP-N-acetyl-alpha-D-muramoyl-L-alanyl-D-glutamate + meso-2,6-diaminopimelate + ATP = UDP-N-acetyl-alpha-D-muramoyl-L-alanyl-gamma-D-glutamyl-meso-2,6-diaminopimelate + ADP + phosphate + H(+) [RHEA:23676]
Member: peptidoglycan glycosyltransferase (EC 2.4.99.28). Genes: BST14_14035 (A0A1W9ZG98)
  [GlcNAc-(1->4)-Mur2Ac(oyl-L-Ala-gamma-D-Glu-L-Lys-D-Ala-D-Ala)](n)-di-trans,octa-cis-undecaprenyl diphosphate + beta-D-GlcNAc-(1->4)-Mur2Ac(oyl-L-Ala-gamma-D-Glu-L-Lys-D-Ala-D-Ala)-di-trans,octa-cis-undecaprenyl diphosphate = [GlcNAc-(1->4)-Mur2Ac(oyl-L-Ala-gamma-D-Glu-L-Lys-D-Ala-D-Ala)](n+1)-di-trans,octa-cis-undecaprenyl diphosphate + di-trans,octa-cis-undecaprenyl diphosphate + H(+) [RHEA:23708]
Member: phospho-N-acetylmuramoyl-pentapeptide-transferase (EC 2.7.8.13). Genes: mraY (BST14_14025, A0A1W9ZFR0)
  UDP-N-acetyl-alpha-D-muramoyl-L-alanyl-gamma-D-glutamyl-meso-2,6-diaminopimeloyl-D-alanyl-D-alanine + di-trans,octa-cis-undecaprenyl phosphate = di-trans,octa-cis-undecaprenyl diphospho-N-acetyl-alpha-D-muramoyl-L-alanyl-D-glutamyl-meso-2,6-diaminopimeloyl-D-alanyl-D-alanine + UMP [RHEA:28386]
Member: undecaprenyldiphospho-muramoylpentapeptide beta-N-acetylglucosaminyltransferase (EC 2.4.1.227). Genes: murG (BST14_14040, A0A1W9ZFQ5)
  di-trans,octa-cis-undecaprenyl diphospho-N-acetyl-alpha-D-muramoyl-L-alanyl-D-glutamyl-meso-2,6-diaminopimeloyl-D-alanyl-D-alanine + UDP-N-acetyl-alpha-D-glucosamine = di-trans,octa-cis-undecaprenyl diphospho-[N-acetyl-alpha-D-glucosaminyl-(1->4)]-N-acetyl-alpha-D-muramoyl-L-alanyl-D-glutamyl-meso-2,6-diaminopimeloyl-D-alanyl-D-alanine + UDP + H(+) [RHEA:31227]
Member: lipid II isoglutaminyl synthase (glutamine-hydrolyzing) (EC 6.3.5.13); glutaminase (EC 3.5.1.2). Genes: gatD (BST14_07670, A0A1W9ZLM1)
  beta-D-GlcNAc-(1->4)-Mur2Ac(oyl-L-Ala-gamma-D-Glu-L-Lys-D-Ala-D-Ala)-di-trans,octa-cis-undecaprenyl diphosphate + L-glutamine + ATP + H2O = beta-D-GlcNAc-(1->4)-Mur2Ac(oyl-L-Ala-D-isoglutaminyl-L-Lys-D-Ala-D-Ala)-di-trans,octa-cis-undecaprenyl diphosphate + L-glutamate + ADP + phosphate + H(+) [RHEA:57928]
  L-glutamine + H2O = L-glutamate + NH4(+) [RHEA:15889]
Member: lipid II isoglutaminyl synthase (glutamine-hydrolyzing) (EC 6.3.5.13). Genes: murT (BST14_07675, A0A1W9ZLY6)
  beta-D-GlcNAc-(1->4)-Mur2Ac(oyl-L-Ala-gamma-D-Glu-L-Lys-D-Ala-D-Ala)-di-trans,octa-cis-undecaprenyl diphosphate + L-glutamine + ATP + H2O = beta-D-GlcNAc-(1->4)-Mur2Ac(oyl-L-Ala-D-isoglutaminyl-L-Lys-D-Ala-D-Ala)-di-trans,octa-cis-undecaprenyl diphosphate + L-glutamate + ADP + phosphate + H(+) [RHEA:57928]
  beta-D-GlcNAc-(1->4)-Mur2Ac(oyl-L-Ala-gamma-D-O-P-Glu-L-Lys-D-Ala-D-Ala)-di-trans,octa-cis-undecaprenyl diphosphate + NH4(+) = beta-D-GlcNAc-(1->4)-Mur2Ac(oyl-L-Ala-D-isoglutaminyl-L-Lys-D-Ala-D-Ala)-di-trans,octa-cis-undecaprenyl diphosphate + phosphate + H(+) [RHEA:57932]
  beta-D-GlcNAc-(1->4)-Mur2Ac(oyl-L-Ala-gamma-D-Glu-L-Lys-D-Ala-D-Ala)-di-trans,octa-cis-undecaprenyl diphosphate + ATP = beta-D-GlcNAc-(1->4)-Mur2Ac(oyl-L-Ala-gamma-D-O-P-Glu-L-Lys-D-Ala-D-Ala)-di-trans,octa-cis-undecaprenyl diphosphate + ADP [RHEA:59488]
Other members. Genes: BST14_28270 (A0A1W9Z1H9), BST14_24275 (A0A1W9Z7A2), BST14_22365 (A0A1W9Z8U0), BST14_11125 (A0A1W9ZIA9), BST14_06475 (A0A1W9ZNG3), BST14_00895 (A0A1W9ZTS6)
